L-tyrosine biosynthesis in Erysiphe necator

Class: Amino-acid biosynthesis. Proteins placed by automatic annotation (unreviewed entries).

Sub-pathway: (4-hydroxyphenyl)pyruvate from prephenate (NADP(+) route)
Step 1 of 1: prephenate dehydrogenase (NADP(+)) (EC 1.3.1.13). Genes: EV44_g5546 (A0A0B1NYR4)
  prephenate + NADP(+) = 3-(4-hydroxyphenyl)pyruvate + CO2 + NADPH [RHEA:21640]
